Organism: Duganella phyllosphaerae. Proteins placed by automatic annotation (unreviewed entries).

Sub-pathway: (S)-dihydroorotate from bicarbonate
Step 1 of 3: carbamoyl-phosphate synthase (glutamine-hydrolyzing) (EC 6.3.5.5); glutaminase (EC 3.5.1.2). Genes: carA (DUPY_49230, A0A1E7W8S6)
  hydrogencarbonate + L-glutamine + 2 ATP + H2O = carbamoyl phosphate + L-glutamate + 2 ADP + phosphate + 2 H(+) [RHEA:18633]
  L-glutamine + H2O = L-glutamate + NH4(+) [RHEA:15889]
Step 1 of 3: carbamoyl-phosphate synthase (glutamine-hydrolyzing) (EC 6.3.5.5); carbamoyl-phosphate synthase (ammonia) (EC 6.3.4.16). Genes: carB (DUPY_49240, A0A1E7W8T4)
  hydrogencarbonate + L-glutamine + 2 ATP + H2O = carbamoyl phosphate + L-glutamate + 2 ADP + phosphate + 2 H(+) [RHEA:18633]
  hydrogencarbonate + NH4(+) + 2 ATP = carbamoyl phosphate + 2 ADP + phosphate + 2 H(+) [RHEA:18029]
Step 2 of 3: aspartate carbamoyltransferase (EC 2.1.3.2). Genes: pyrB (DUPY_24070, A0A1E7WNR7)
  carbamoyl phosphate + L-aspartate = N-carbamoyl-L-aspartate + phosphate + H(+) [RHEA:20013]

Sub-pathway: orotate from (S)-dihydroorotate (quinone route)
Step 1 of 1: dihydroorotate dehydrogenase (quinone) (EC 1.3.5.2). Genes: pyrD_1 (DUPY_32730, A0A1E7WHB8)
  (S)-dihydroorotate + a quinone = orotate + a quinol [RHEA:30187]

Sub-pathway: UMP from orotate
Step 1 of 2: orotate phosphoribosyltransferase (EC 2.4.2.10). Genes: pyrE (DUPY_43100, A0A1E7WCR4)
  orotidine 5'-phosphate + diphosphate = orotate + 5-phospho-alpha-D-ribose 1-diphosphate [RHEA:10380]
Step 2 of 2: orotidine-5'-phosphate decarboxylase (EC 4.1.1.23). Genes: pyrF (DUPY_39900, A0A1E7WDS7)
  orotidine 5'-phosphate + H(+) = UMP + CO2 [RHEA:11596]

Not placed at a step:
Other members. Genes: pyrC_1 (DUPY_05740, A0A1E7X6G7)

Pathway: UMP biosynthesis via de novo pathway (pyrimidine metabolism) in Duganella phyllosphaerae.
